A KEGG organism pathway
Organism: Neisseria macacae (Prokaryotes > Bacteria > Betaproteobacteria > Neisseria)
The steps and any description are KEGG's general ones. This genome's genes are matched to them by orthology.
Only part of this genome's gene assignments is listed here.

Interactions and regulation (reference wiring, genes placed by orthology):
Key: -> activation, -| inhibition, => induced expression, =| repressed expression, --- binding, -+- dissociation, ..> indirect effect, -/- lost interaction, ... state change.
beta-Lactam antibiotics -| MON40_11830 [mrcA]; mrdA; MON40_11755 [ftsI]; the complex of MON40_11175 [acrB] + MON40_11180 [acrA]
beta-Lactam antibiotics -> oppB/oppC (indirect effect)
oppB/oppC -> nagZ (indirect effect)

Genes:
nagZ (MON40_10615): beta-N-acetylhexosaminidase [K01207; EC 3.2.1.52]
MON40_11180: efflux RND transporter periplasmic adaptor subunit [K03585]
MON40_11755: penicillin-binding protein 2 [K03587; EC 3.4.16.4]
MON40_11830: penicillin-binding protein 1A [K05366; EC 2.4.99.28, 3.4.16.4]
mrdA (MON40_07475): penicillin-binding protein 2 [K05515; EC 3.4.16.4]
oppB (MON40_01030): oligopeptide transport system permease protein [K15581]
oppC (MON40_01025): oligopeptide transport system permease protein [K15582]
MON40_11175: efflux RND transporter permease subunit [K18138]
MON40_07005: RNA ligase RtcB family protein [K18148]

The pathway described above: beta-Lactam resistance - Neisseria macacae
KEGG pathway nmb01501
Class: Human Diseases > Drug resistance: antimicrobial
